# Linoleic acid metabolism - Sceloporus undulatus (fence lizard)
KEGG pathway sund00591
Organism: Sceloporus undulatus (fence lizard) (Eukaryotes > Animals > Reptiles > Squamata)
Derived from the reference map by orthology, which does not show that the pathway is active here.
Class: Metabolism > Lipid metabolism

Reactions
Phosphatidylcholine => Linoleate. Phosphatidylcholine + H2O <=> 1-Acyl-sn-glycero-3-phosphocholine + Linoleate (R07064, EC 3.1.1.4). Catalysed by secretory phospholipase A2: 121914508, PLA2G10 (121914711), PLA2G1B (121916431), 121916515, PLA2G3 (121916730), PROCA1 (121916775), 121918689, PLA2G12B (121925008), 121925038, PLA2G12A (121931758), 121936399, 121937198; phospholipase B1, membrane-associated: PLB1 (121914652); cytosolic phospholipase A2: 121926764, 121926779, 121926840, 121934500, 121934545, 121935124; HRAS-like suppressor 3: 121915002, 121931152, 121932064.
Linoleate => 9(10)-EpOME. Linoleate + Oxygen + NADPH + H+ <=> 9(10)-EpOME + NADP+ + H2O (R07055, EC 1.14.14.1). Catalysed by cytochrome P450 family 2 subfamily C8: 121921666.
Linoleate => 12(13)-EpOME. Linoleate + Oxygen + NADPH + H+ <=> 12(13)-EpOME + NADP+ + H2O (R07056, EC 1.14.14.1). Catalysed by cytochrome P450 family 2 subfamily C8: 121921666.
